One subsystem of EMBL GEMs Arenitalea lutea P7 3 5, a genome-scale metabolic model of Arenitalea lutea P7 3 5: 3 reactions and 1 gene.
The model file names no subsystems; reactions are grouped by the subsystem or pathway that their identifiers have in BiGG, VMH, KEGG or MetaCyc, so a group may be only a fragment of its pathway.

1. Mevalonate kinase  ctp, EC 2.7.1.36
   CTP + R Mevalonate → CDP + H+ + R 5 Phosphomevalonate  (cytosol)

2. Phosphomevalonate kinase, EC 2.7.4.2
   ATP + R 5 Phosphomevalonate → ADP + R 5 Diphosphomevalonate  (cytosol)

3. Diphosphomevalonate decarboxylase, EC 4.1.1.33
   ATP + R 5 Diphosphomevalonate → ADP + CO2 + Isopentenyl diphosphate + Phosphate  (cytosol)
   Genes: WP_019386175.1

Subsystem: Sterol Biosynthesis